Organism: Microbacterium mitrae. Proteins placed by automatic annotation (unreviewed entries).

Sub-pathway: glycine from L-serine
Step 1 of 1: glycine hydroxymethyltransferase (EC 2.1.2.1). Genes: glyA (FVP60_04250, A0A5C8HRP8)
  (6R)-5,10-methylene-5,6,7,8-tetrahydrofolate + glycine + H2O = (6S)-5,6,7,8-tetrahydrofolate + L-serine [RHEA:15481]

Pathway: glycine biosynthesis (amino-acid biosynthesis) in Microbacterium mitrae.
